D-alanine biosynthesis in Kushneria phyllosphaerae

Class: Amino-acid biosynthesis. Proteins placed by automatic annotation (unreviewed entries).

Sub-pathway: D-alanine from L-alanine
Step 1 of 1: alanine racemase (EC 5.1.1.1). Genes: dadX (KSP9073_02402, A0A2R8CN97)
  L-alanine = D-alanine [RHEA:20249]
